# Ascorbate and aldarate metabolism - Cyprinus carpio (common carp)
KEGG pathway ccar00053
Organism: Cyprinus carpio (common carp) (Eukaryotes > Animals > Fishes > Cypriniformes)
The steps and any description are KEGG's general ones. This genome's genes are matched to them by orthology.
Class: Metabolism > Carbohydrate metabolism

[Ascorbate biosynthesis, animals, glucose-1P => ascorbate (module M00129, partly present)]
Step 1: D-Glucose 1-phosphate => UDP-glucose. UTP + D-Glucose 1-phosphate <=> Diphosphate + UDP-glucose (R00289, EC 2.7.7.9). Catalysed by UTP--glucose-1-phosphate uridylyltransferase: 109106305, ugp2a (109106375), 109108011, ugp2b (109108182).
Step 2: UDP-glucose => UDP-glucuronate. UDP-glucose + H2O + 2 NAD+ <=> UDP-glucuronate + 2 NADH + 2 H+ (R00286, EC 1.1.1.22). Catalysed by UDPglucose 6-dehydrogenase: 109093097, ugdh (109093114).
Step 3: UDP-glucuronate <=> beta-D-Glucuronoside. UDP-glucuronate + ROH <=> UDP + beta-D-Glucuronoside (R01383, EC 2.4.1.17). Catalysed by glucuronosyltransferase: 109049142, 109049143, 109051253, 109053015, 109056541, 109057108, 109057111, 109058426, 109059962, 109063598, 109063886, 109064551, ugt5g2 (109071122), 109080736, 109081915, 109084993, 109091501, 109096697, ugt5d1 (109097905), 109098257, ugt5c1 (109098443), 109105788, 109105789, 109105791, 109109202, ugt5f1 (109109910), 109110275, 122134091, ugt2a5 (122137305), 122142411, 122146100.
Step 4: beta-D-Glucuronoside => D-Glucuronate. H2O + beta-D-Glucuronoside <=> D-Glucuronate + Alcohol (R01478, EC 3.2.1.31). Catalysed by beta-glucuronidase: gusb (109081528), gusb (109081530); klotho: 109048320, 109074838.
Step 5: D-Glucuronate <=> L-Gulonate. L-Gulonate + NADP+ <=> D-Glucuronate + NADPH + H+ (R01481, EC 1.1.1.2). Catalysed by alcohol dehydrogenase (NADP+): akr1a1a (109046178), 109075806, 122145328.
Step 6: L-Gulonate <=> L-Gulono-1,4-lactone. L-Gulono-1,4-lactone + H2O <=> L-Gulonate (R02933, EC 3.1.1.17). Catalysed by gluconolactonase: rgn (109064102), 109068127.
Step 7: L-Gulono-1,4-lactone => Ascorbate. Reaction R03184 then R00647 or R10053. No gene is listed for this step.

[UDP-GlcA biosynthesis, myo-inositol => GlcA => UDP-GlcA (module M00994, partly present)]
Step 1: myo-Inositol => D-Glucuronate. myo-Inositol + Oxygen <=> D-Glucuronate + H2O (R01184, EC 1.13.99.1). Catalysed by inositol oxygenase: miox (109108826).
Step 2: D-Glucuronate <=> D-Glucuronate 1-phosphate. ATP + D-Glucuronate <=> ADP + D-Glucuronate 1-phosphate (R01476, EC 2.7.1.43). Catalysed by glucuronokinase: 109049672.
Step 3: D-Glucuronate 1-phosphate => UDP-glucuronate. Reaction R01381. No gene is listed for this step.

[Further reactions]
- UDP-glucuronate => D-Glucuronate. UDP-glucuronate + H2O <=> UDP + D-Glucuronate (R08615, EC 2.4.1.17). Catalysed by glucuronosyltransferase: 109049142, 109049143, 109051253, 109053015, 109056541, 109057108, 109057111, 109058426, 109059962, 109063598, 109063886, 109064551, ugt5g2, 109080736, 109081915, 109084993, 109091501, 109096697, ugt5d1, 109098257, ugt5c1, 109105788, 109105789, 109105791, 109109202, ugt5f1, 109110275, 122134091, ugt2a5, 122142411, 122146100.
- D-Glucuronolactone <=> D-Glucarate. D-Glucuronolactone + NAD+ + 2 H2O <=> D-Glucarate + NADH + H+ (R02957, EC 1.2.1.3). Catalysed by aldehyde dehydrogenase (NAD+): aldh16a1 (109054904), 109054941, 109074157, 109083225, 109083231, aldh3a1 (109103352), aldh3a2a (109103623); aldehyde dehydrogenase family 9 member A1: aldh9a1a.1 (109061928), aldh9a1b (109093818); aldehyde dehydrogenase family 7 member A1: aldh7a1 (109097311).
- 2,5-Dioxopentanoate <=> 2-Oxoglutarate. 2,5-Dioxopentanoate + NADP+ + H2O <=> 2-Oxoglutarate + NADPH + H+ (R00264, EC 1.2.1.3). Catalysed by aldehyde dehydrogenase (NAD+): aldh16a1, 109054941, 109074157, 109083225, 109083231, aldh3a1, aldh3a2a.

[Compounds on the reference map, across all species]
Pyruvate; 2-Oxoglutarate; UDP-glucose; Ascorbate; GDP-mannose; myo-Inositol; UDP-glucuronate; D-Glucuronate; D-Arabinose; D-Xylulose 5-phosphate; L-Arabinose; D-Galacturonate; 2,5-Dioxopentanoate; L-Arabinonate; D-Tagaturonate; UDP-D-galacturonate; 3-Dehydro-L-gulonate; D-Arabinono-1,4-lactone; 5-Dehydro-4-deoxy-D-glucarate; 2-Dehydro-3-deoxy-L-arabinonate; L-Gulonate; D-Glucarate; D-Arabinonate; D-Galactarate; L-Gulono-1,4-lactone; Monodehydroascorbate; L-Ribulose 5-phosphate; L-Arabinono-1,4-lactone; L-Galactono-1,4-lactone; 2-Hydroxy-3-oxopropanoate; Threonate; L-Galactose; GDP-L-galactose; D-Glucuronolactone; beta-D-Glucuronoside; 3-Dehydro-L-threonate; L-xylo-Hexulonolactone; L-Xylulose 5-phosphate; 2-Dehydro-3-deoxy-D-xylonate; 2-Dehydro-3-deoxy-D-glucarate; 1-Phospho-alpha-D-galacturonate; (4R,5S)-4,5,6-Trihydroxy-2,3-dioxohexanoate; D-Glucuronate 1-phosphate; L-Xylonate; L-Lyxonate; Dehydroascorbate; Dehydro-D-arabinono-1,4-lactone; 3-Dehydro-L-gulonate 6-phosphate; L-Gulose; L-Gulose 1-phosphate; GDP-L-gulose; beta-L-Galactose 1-phosphate; L-Galactonate; L-Ascorbate 6-phosphate; D-Galactaro-1,5-lactone; D-Galactaro-1,4-lactone; L-Galactono-1,5-lactone

[Related pathways]
- Citrate cycle (TCA cycle); Pentose and glucuronate interconversions; Fructose and mannose metabolism; Amino sugar and nucleotide sugar metabolism; Glyoxylate and dicarboxylate metabolism
